# Sulfur relay system - Paracoccus tegillarcae
KEGG pathway paro04122
Organism: Paracoccus tegillarcae (Prokaryotes > Bacteria > Alphaproteobacteria > Paracoccus)
Genes are placed on KEGG's reference pathway by orthology. The organism may not use every step.
Class: Genetic Information Processing > Folding, sorting and degradation

Ubiquitin and ubiquitin-like proteins (Ubls) are signalling messengers that control many cellular functions, such as cell proliferation, apoptosis, and DNA repair. It is suggested that Ub-protein modification evolved from prokaryotic sulfurtransfer systems. Molybdenum cofactor (Moco) and thiamin are sulfur-containing cofactors whose biosynthesis includes a key sulfur transfer step that uses unique sulfur carrier proteins, MoaD and ThiS. Ubiquitin, MoaD, and ThiS are all structurally related proteins whose C-termini are activated through adenylation by homologous E1-like enzymes. s2T biosynthesis may share similar chemistry with Moco and thiamin synthesis. In Saccharomyces cerevisiae, Urm1 and Uba4 function as part of a ubl protein conjugation system, though they have sequence homology to bacterial sulfur-transfer enzymes and the ability to function in sulfur transfer.

Interactions and regulation (reference wiring, genes placed by orthology)
* CUV01_02545 [iscS] activates CUV01_08485 [TST].
* CUV01_02545 [iscS] activates CUV01_08295 [tusA].
* moaD binds CUV01_01930 [moeB].
* moaD activates CUV01_05450 [MOCS2B].
* CUV01_02545 [iscS] activates CUV01_01930 [moeB].

Genes
* CUV01_02545: aminotransferase [K04487; EC 2.8.1.7]
* CUV01_08485: 3-mercaptopyruvate sulfurtransferase [K01011; EC 2.8.1.1, 2.8.1.2]
* CUV01_08295: sulfurtransferase TusA family protein [K04085; EC 2.8.1.-]
* CUV01_16225: tRNA 2-thiouridine(34) synthase MnmA [K00566; EC 2.8.1.13]
* CUV01_05450: molybdenum cofactor biosynthesis protein MoaE [K03635; EC 2.8.1.12]
* CUV01_14915: GTP 3',8-cyclase MoaA [K03639; EC 4.1.99.22]
* moaD (CUV01_05445): molybdopterin converting factor subunit 1 [K03636]
* CUV01_01930: molybdopterin biosynthesis protein [K21029; EC 2.7.7.80]
* moaC (CUV01_13560): cyclic pyranopterin monophosphate synthase MoaC [K03637; EC 4.6.1.17]
* CUV01_03760: molybdopterin adenylyltransferase [K03831; EC 2.7.7.75]
* thiS (CUV01_07125): thiamine biosynthesis protein ThiS [K03154]
